Lipid metabolism > fatty acid metabolism > mitochondrial fatty acid synthase (mtFAS) system > malonyl-CoA:ACP transacylase (MCAT)
Manihot esculenta, MapMan bin assignment (MapMan store resource 540)

Identifier: 5.1.5.4
Parent bin: Lipid metabolism > fatty acid metabolism > mitochondrial fatty acid synthase (mtFAS) system

Genes assigned to this bin (1):
- LOC110606257 (malonyl CoA-acyl carrier protein transacylase)
